D-alanine biosynthesis in Afipia clevelandensis ATCC 49720

Class: Amino-acid biosynthesis. Proteins placed by automatic annotation (unreviewed entries).

Sub-pathway: D-alanine from L-alanine
Step 1 of 1: alanine racemase (EC 5.1.1.1). Genes: HMPREF9696_00601 (K8PLH3)
  L-alanine = D-alanine [RHEA:20249]
